A KEGG organism pathway
Organism: Geobacillus thermocatenulatus (Prokaryotes > Bacteria > Bacilli > Geobacillus)
Genes are placed on KEGG's reference pathway by orthology. The organism may not use every step.

[Genes]
  GT3921_03235: undecaprenyl-phosphate alpha-N-acetylglucosaminyl 1-phosphate transferase [K02851; EC 2.7.8.33, 2.7.8.35]
  GT3921_17395: glycosyl transferase family 1 [K20999]
  GT3921_00910: serine O-acetyltransferase [K00640; EC 2.3.1.30]

The pathway described above: Exopolysaccharide biosynthesis - Geobacillus thermocatenulatus
KEGG pathway gtm00543
Class: Metabolism > Glycan biosynthesis and metabolism
